KEGG_REGULATORY_ASSOCIATED_PROTEIN_OF_MTOR
Populus trichocarpa, PlantGSEA

regulatory associated protein of mTOR

Genes (1):
- Potri.006G106600
